Organism: Coffea canephora
Source: MapMan bin assignment (PLAZA 5.0)

Genes assigned to this bin (1):
- Cc02_g23590

MapMan bin: Cell cycle organisation > mitosis and meiosis > sister chromatid separation > spindle assembly checkpoint machinery > checkpoint protein (MAD1)
Identifier: 13.3.4.5.3
Parent bin: Cell cycle organisation > mitosis and meiosis > sister chromatid separation > spindle assembly checkpoint machinery
